A KEGG organism pathway
Organism: Pseudomonas hefeiensis (Prokaryotes > Bacteria > other Gammaproteobacteria > Pseudomonas)
Genes are placed on KEGG's reference pathway by orthology. The organism may not use every step.

Reaction sequence 1 (genes listed for only part of it):
Step 1: 5-Phospho-alpha-D-ribose 1-diphosphate <=> 1-(5-Phospho-D-ribosyl)-ATP. 1-(5-Phospho-D-ribosyl)-ATP + Diphosphate <=> ATP + 5-Phospho-alpha-D-ribose 1-diphosphate (R01071, EC 2.4.2.17). Catalysed by ATP phosphoribosyltransferase: hisG (PSH57_04505); ATP phosphoribosyltransferase regulatory subunit: PSH57_02825.
Step 2: 1-(5-Phospho-D-ribosyl)-ATP => Phosphoribosyl-AMP. 1-(5-Phospho-D-ribosyl)-ATP + H2O <=> Phosphoribosyl-AMP + Diphosphate (R04035, EC 3.6.1.31). Catalysed by phosphoribosyl-ATP pyrophosphohydrolase: PSH57_02130.
Step 3: Phosphoribosyl-AMP => 5-(5-Phospho-D-ribosylaminoformimino)-1-(5-phosphoribosyl)-imidazole-4-carboxamide. Phosphoribosyl-AMP + H2O <=> 5-(5-Phospho-D-ribosylaminoformimino)-1-(5-phosphoribosyl)-imidazole-4-carboxamide (R04037, EC 3.5.4.19). Catalysed by phosphoribosyl-AMP cyclohydrolase: hisI (PSH57_02135).
Step 4: 5-(5-Phospho-D-ribosylaminoformimino)-1-(5-phosphoribosyl)-imidazole-4-carboxamide <=> N-(5'-Phospho-D-1'-ribulosylformimino)-5-amino-1-(5''-phospho-D-ribosyl)-4-imidazolecarboxamide (R04640, EC 5.3.1.16). Catalysed by phosphoribosylformimino-5-aminoimidazole carboxamide ribotide isomerase: hisA (PSH57_01855).
Step 5: N-(5'-Phospho-D-1'-ribulosylformimino)-5-amino-1-(5''-phospho-D-ribosyl)-4-imidazolecarboxamide => D-erythro-1-(Imidazol-4-yl)glycerol 3-phosphate. N-(5'-Phospho-D-1'-ribulosylformimino)-5-amino-1-(5''-phospho-D-ribosyl)-4-imidazolecarboxamide + L-Glutamine <=> D-erythro-1-(Imidazol-4-yl)glycerol 3-phosphate + 1-(5'-Phosphoribosyl)-5-amino-4-imidazolecarboxamide + L-Glutamate (R04558, EC 4.3.2.10). Catalysed by imidazole glycerol-phosphate synthase subunit HisF: hisF (PSH57_01860), PSH57_20405; imidazole glycerol-phosphate synthase subunit HisH: hisH (PSH57_01845), hisH (PSH57_20410).
Step 6: D-erythro-1-(Imidazol-4-yl)glycerol 3-phosphate => 3-(Imidazol-4-yl)-2-oxopropyl phosphate. D-erythro-1-(Imidazol-4-yl)glycerol 3-phosphate <=> 3-(Imidazol-4-yl)-2-oxopropyl phosphate + H2O (R03457, EC 4.2.1.19). Catalysed by imidazoleglycerol-phosphate dehydratase: hisB (PSH57_01840).
Step 7: 3-(Imidazol-4-yl)-2-oxopropyl phosphate <=> L-Histidinol phosphate. L-Histidinol phosphate + 2-Oxoglutarate <=> 3-(Imidazol-4-yl)-2-oxopropyl phosphate + L-Glutamate (R03243, EC 2.6.1.9). Catalysed by histidinol-phosphate aminotransferase: hisC (PSH57_04515), hisC (PSH57_20485).
Step 8: L-Histidinol phosphate => L-Histidinol. Reaction R03013. No gene is listed for this step.
Step 9: L-Histidinol => L-Histidinal. L-Histidinol + NAD+ <=> L-Histidinal + NADH + H+ (R03012, EC 1.1.1.23). Catalysed by histidinol dehydrogenase: hisD (PSH57_04510).
Step 10: L-Histidinal => L-Histidine. L-Histidinal + H2O + NAD+ <=> L-Histidine + NADH + H+ (R01163, EC 1.1.1.23). Catalysed by histidinol dehydrogenase: hisD.

Reaction sequence 2:
Step 1: L-Histidine => Urocanate. L-Histidine <=> Urocanate + Ammonia (R01168, EC 4.3.1.3). Catalysed by histidine ammonia-lyase: hutH (PSH57_02040), hutH (PSH57_02045), PSH57_02375.
Step 2: Urocanate => 4-Imidazolone-5-propanoate. 4-Imidazolone-5-propanoate <=> Urocanate + H2O (R02914, EC 4.2.1.49). Catalysed by urocanate hydratase: hutU (PSH57_02015).
Step 3: 4-Imidazolone-5-propanoate => N-Formimino-L-glutamate. 4-Imidazolone-5-propanoate + H2O <=> N-Formimino-L-glutamate (R02288, EC 3.5.2.7). Catalysed by imidazolonepropionase: hutI (PSH57_02050).
Step 4: N-Formimino-L-glutamate => N-Formyl-L-glutamate. N-Formimino-L-glutamate + H2O <=> N-Formyl-L-glutamate + Ammonia (R02286, EC 3.5.3.13). Catalysed by formimidoylglutamate deiminase: PSH57_02000.
Step 5: N-Formyl-L-glutamate => L-Glutamate. N-Formyl-L-glutamate + H2O <=> Formate + L-Glutamate (R00525, EC 3.5.1.68). Catalysed by N-formylglutamate deformylase: hutG (PSH57_02055).

Further reactions:
  N-Methylhistamine => Methylimidazole acetaldehyde. N-Methylhistamine + H2O + Oxygen <=> Methylimidazole acetaldehyde + Ammonia + Hydrogen peroxide (R04674, EC 1.4.3.4). Catalysed by monoamine oxidase: PSH57_26940.

This pathway is Histidine metabolism - Pseudomonas hefeiensis.
KEGG pathway phef00340
Class: Metabolism > Amino acid metabolism

Modules complete in this genome:
  Histidine biosynthesis, PRPP => histidine (M00026)
  Histidine degradation, histidine => N-formiminoglutamate => glutamate (M00045)
